Pathway: Naphthalene degradation - Caldilinea aerophila
KEGG pathway cap00626
Organism: Caldilinea aerophila (Prokaryotes > Bacteria > Chloroflexota > Caldilinea)
The steps and any description are KEGG's general ones. This genome's genes are matched to them by orthology.
Class: Metabolism > Xenobiotics biodegradation and metabolism

Reactions:
- 1-Hydroxymethylnaphthalene => 1-Naphthaldehyde. 1-Hydroxymethylnaphthalene + NAD+ <=> 1-Naphthaldehyde + NADH + H+ (R06917, EC 1.1.1.1). Catalysed by alcohol dehydrogenase, propanol-preferring: CLDAP_37300.
- (2-Naphthyl)methanol => 2-Naphthaldehyde. (2-Naphthyl)methanol + NAD+ <=> 2-Naphthaldehyde + NADH + H+ (R06927, EC 1.1.1.1). Catalysed by alcohol dehydrogenase, propanol-preferring: CLDAP_37300.
